Carbohydrate-active enzymes of one genome, by CAZy family (locus or protein name [GenBank protein]).
Glycoside Hydrolases (GH) in 27 proteins; GlycosylTransferases (GT) in 30 proteins; Carbohydrate Esterases (CE) in 1 proteins; Carbohydrate-Binding Modules (CBM) in 6 proteins

GH2
  RDV55_03860 (fragment) [WMS28169.1]
  RDV55_07060 [WMS26840.1]
  RDV55_01060 [WMS27665.1]
GH3
  RDV55_00450 [WMS28435.1]
  RDV55_06840 (fragment) [WMS26797.1]
GH4
  RDV55_06505 [WMS28496.1]
GH13
  RDV55_09440 [WMS27279.1]
  RDV55_07885 [WMS28504.1]
  RDV55_00685 [WMS27596.1]
  RDV55_03195 [WMS28046.1]
  RDV55_00700 (fragment) [WMS27599.1]
GH23
  RDV55_06795 [WMS26788.1]
GH29
  RDV55_00085 [WMS27492.1]
  RDV55_02180 [WMS27869.1]
  RDV55_06270 [WMS26692.1]
GH29+CBM47
  RDV55_09045 [WMS27211.1]
GH32
  RDV55_02720 [WMS27964.1]
GH33
  RDV55_08560 [WMS27123.1]
  RDV55_07040 [WMS26836.1]
GH77
  RDV55_00475 (MalQ) [WMS27560.1]
GH111
  RDV55_07080 [WMS26844.1]
GHnc
  RDV55_08055 [WMS27032.1]
  RDV55_02405 [WMS27910.1]
GT1
  RDV55_01445 [WMS27732.1]
  RDV55_02545 [WMS28460.1]
GT2
  RDV55_08085 [WMS27038.1]
  RDV55_08010 [WMS27023.1]
  RDV55_02020 [WMS27837.1]
  RDV55_02060 (fragment) [WMS27845.1]
  RDV55_07635 [WMS26952.1]
  RDV55_10055 [WMS27395.1]
  RDV55_00440 [WMS27554.1]
  RDV55_07625 [WMS26950.1]
  RDV55_02000 [WMS27833.1]
  RDV55_05475 [WMS26549.1]
GT4
  RDV55_02065 [WMS27846.1]
  RDV55_02105 [WMS27854.1]
  RDV55_01440 [WMS27731.1]
  RDV55_09485 [WMS27288.1]
  RDV55_08040 [WMS27029.1]
  RDV55_08030 [WMS27027.1]
  RDV55_09525 (GlgA) [WMS27295.1]
  RDV55_01435 [WMS27730.1]
  RDV55_08050 [WMS27031.1]
  RDV55_02070 [WMS27847.1]
GT26
  RDV55_07665 [WMS26958.1]
GT28
  RDV55_08875 (MurG) [WMS27181.1]
GT35
  RDV55_02260 [WMS27883.1]
GT39
  RDV55_02760 [WMS27972.1]
GT51
  RDV55_05575 [WMS26568.1]
  RDV55_04770 [WMS28339.1]
GT119
  RDV55_04405 [WMS28271.1]
GTnc
  RDV55_01985 [WMS27831.1]
CE9
  RDV55_00725 [WMS27602.1]
CBM48+GH13
  RDV55_00690 (GlgB) [WMS27597.1]
  RDV55_09405 (GlgX) [WMS27277.1]
  RDV55_00670 (GlgX) [WMS27593.1]
  RDV55_01170 (PulA) [WMS27682.1]
CBM50
  RDV55_01895 [WMS27814.1]

The entry described above is Schaalia odontolytica LMG 18080.